Thiamine diphosphate biosynthesis in Actinomadura pelletieri DSM 43383

Class: Cofactor biosynthesis. Proteins placed by automatic annotation (unreviewed entries).

Sub-pathway: 4-amino-2-methyl-5-diphosphomethylpyrimidine from 5-amino-1-(5-phospho-D-ribosyl)imidazole
Step 2 of 3: hydroxymethylpyrimidine kinase (EC 2.7.1.49); phosphooxymethylpyrimidine kinase (EC 2.7.4.7). Genes: BZB76_3573 (A0A495QQ12)
  4-amino-5-hydroxymethyl-2-methylpyrimidine + ATP = 4-amino-2-methyl-5-(phosphooxymethyl)pyrimidine + ADP + H(+) [RHEA:23096]
  4-amino-2-methyl-5-(phosphooxymethyl)pyrimidine + ATP = 4-amino-2-methyl-5-(diphosphooxymethyl)pyrimidine + ADP [RHEA:19893]

Sub-pathway: thiamine phosphate from 4-amino-2-methyl-5-diphosphomethylpyrimidine and 4-methyl-5-(2-phosphoethyl)-thiazole
Step 1 of 1: thiamine phosphate synthase (EC 2.5.1.3). Genes: thiE (BZB76_3119, A0A495QP12)
  2-[(2R,5Z)-2-carboxy-4-methylthiazol-5(2H)-ylidene]ethyl phosphate + 4-amino-2-methyl-5-(diphosphooxymethyl)pyrimidine + 2 H(+) = thiamine phosphate + CO2 + diphosphate [RHEA:47844]
  4-methyl-5-(2-phosphooxyethyl)-thiazole + 4-amino-2-methyl-5-(diphosphooxymethyl)pyrimidine + H(+) = thiamine phosphate + diphosphate [RHEA:22328]
  2-(2-carboxy-4-methylthiazol-5-yl)ethyl phosphate + 4-amino-2-methyl-5-(diphosphooxymethyl)pyrimidine + 2 H(+) = thiamine phosphate + CO2 + diphosphate [RHEA:47848]

Sub-pathway: thiamine diphosphate from thiamine phosphate
Step 1 of 1: thiamine-phosphate kinase (EC 2.7.4.16). Genes: thiL (BZB76_3575, A0A495QQ48)
  thiamine phosphate + ATP = thiamine diphosphate + ADP [RHEA:15913]

Not placed at a step:
Member: glycine oxidase (EC 1.4.3.19). Genes: BZB76_3122 (A0A495QNP6)
  glycine + O2 + H2O = glyoxylate + H2O2 + NH4(+) [RHEA:11532]
Member: tRNA uracil 4-sulfurtransferase (EC 2.8.1.4). Genes: thiI (BZB76_3137, A0A495QNR4)
  [ThiI sulfur-carrier protein]-S-sulfanyl-L-cysteine + a uridine in tRNA + 2 reduced [2Fe-2S]-[ferredoxin] + ATP + H(+) = [ThiI sulfur-carrier protein]-L-cysteine + a 4-thiouridine in tRNA + 2 oxidized [2Fe-2S]-[ferredoxin] + AMP + diphosphate [RHEA:24176]
  [ThiS sulfur-carrier protein]-C-terminal Gly-Gly-AMP + S-sulfanyl-L-cysteinyl-[cysteine desulfurase] + AH2 = [ThiS sulfur-carrier protein]-C-terminal-Gly-aminoethanethioate + L-cysteinyl-[cysteine desulfurase] + A + AMP + 2 H(+) [RHEA:43340]
Member: phosphomethylpyrimidine synthase (EC 4.1.99.17). Genes: thiC (BZB76_4346, A0A495QM34)
  5-amino-1-(5-phospho-beta-D-ribosyl)imidazole + S-adenosyl-L-methionine = 4-amino-2-methyl-5-(phosphooxymethyl)pyrimidine + CO + 5'-deoxyadenosine + formate + L-methionine + 3 H(+) [RHEA:24840]
Member: thiazole synthase (EC 2.8.1.10). Genes: thiG (BZB76_3124, A0A495QNT0)
  [ThiS sulfur-carrier protein]-C-terminal-Gly-aminoethanethioate + 2-iminoacetate + 1-deoxy-D-xylulose 5-phosphate = [ThiS sulfur-carrier protein]-C-terminal Gly-Gly + 2-[(2R,5Z)-2-carboxy-4-methylthiazol-5(2H)-ylidene]ethyl phosphate + 2 H2O + H(+) [RHEA:26297]
